Type V secretion system in Seonamhaeicola S2-3

Genome GCF_001971785.1 (Bacteroidota); 2 of 4 orthologous groups present.

- FhaC, Two-partner (type Vb) secretion system  protein, HlyB/FhaC/ShlB/HecB family (COG2831): BWZ22_RS09310 (WP_076699560.1, 1229 aa)
- TamB, Autotransporter translocation and assembly protein TamB (COG2911): BWZ22_RS15855 (WP_076702590.1, 1459 aa)
Not found in this genome: Hia (COG5295), EstA (COG5571)
